Organism: Trifolium pratense
Source: PlantRegMap
Method: promoter scan with the factor's binding motif, no further support

Genes with the motif in their promoter (657):
Tp57577_TGAC_v2_gene1007, Tp57577_TGAC_v2_gene10088, Tp57577_TGAC_v2_gene10284, Tp57577_TGAC_v2_gene10525, Tp57577_TGAC_v2_gene10556, Tp57577_TGAC_v2_gene10559, Tp57577_TGAC_v2_gene10705, Tp57577_TGAC_v2_gene10759, Tp57577_TGAC_v2_gene10827, Tp57577_TGAC_v2_gene10837, Tp57577_TGAC_v2_gene10870, Tp57577_TGAC_v2_gene1093, Tp57577_TGAC_v2_gene11209, Tp57577_TGAC_v2_gene11228, Tp57577_TGAC_v2_gene11246, Tp57577_TGAC_v2_gene11248, Tp57577_TGAC_v2_gene11275, Tp57577_TGAC_v2_gene11295, Tp57577_TGAC_v2_gene11303, Tp57577_TGAC_v2_gene11361, Tp57577_TGAC_v2_gene11365, Tp57577_TGAC_v2_gene11372, Tp57577_TGAC_v2_gene11398, Tp57577_TGAC_v2_gene11434, Tp57577_TGAC_v2_gene11457,
Tp57577_TGAC_v2_gene11513, Tp57577_TGAC_v2_gene11519, Tp57577_TGAC_v2_gene11546, Tp57577_TGAC_v2_gene11687, Tp57577_TGAC_v2_gene11727, Tp57577_TGAC_v2_gene11792, Tp57577_TGAC_v2_gene11794, Tp57577_TGAC_v2_gene11829, Tp57577_TGAC_v2_gene11851, Tp57577_TGAC_v2_gene11915, Tp57577_TGAC_v2_gene11952, Tp57577_TGAC_v2_gene11972, Tp57577_TGAC_v2_gene1209, Tp57577_TGAC_v2_gene12221, Tp57577_TGAC_v2_gene12252, Tp57577_TGAC_v2_gene12293, Tp57577_TGAC_v2_gene1233, Tp57577_TGAC_v2_gene12350, Tp57577_TGAC_v2_gene12556, Tp57577_TGAC_v2_gene12600, Tp57577_TGAC_v2_gene12655, Tp57577_TGAC_v2_gene1279, Tp57577_TGAC_v2_gene12836, Tp57577_TGAC_v2_gene12900, Tp57577_TGAC_v2_gene130,
Tp57577_TGAC_v2_gene13134, Tp57577_TGAC_v2_gene13174, Tp57577_TGAC_v2_gene13237, Tp57577_TGAC_v2_gene13254, Tp57577_TGAC_v2_gene13287, Tp57577_TGAC_v2_gene13407, Tp57577_TGAC_v2_gene13422, Tp57577_TGAC_v2_gene13572, Tp57577_TGAC_v2_gene13590, Tp57577_TGAC_v2_gene13597, Tp57577_TGAC_v2_gene13602, Tp57577_TGAC_v2_gene13708, Tp57577_TGAC_v2_gene13758, Tp57577_TGAC_v2_gene13860, Tp57577_TGAC_v2_gene1389, Tp57577_TGAC_v2_gene13958, Tp57577_TGAC_v2_gene13961, Tp57577_TGAC_v2_gene14054, Tp57577_TGAC_v2_gene14130, Tp57577_TGAC_v2_gene14138, Tp57577_TGAC_v2_gene14228, Tp57577_TGAC_v2_gene14302, Tp57577_TGAC_v2_gene14375, Tp57577_TGAC_v2_gene14441, Tp57577_TGAC_v2_gene14493,
Tp57577_TGAC_v2_gene14557, Tp57577_TGAC_v2_gene14567, Tp57577_TGAC_v2_gene14610, Tp57577_TGAC_v2_gene14616, Tp57577_TGAC_v2_gene14649, Tp57577_TGAC_v2_gene14662, Tp57577_TGAC_v2_gene14692, Tp57577_TGAC_v2_gene14702, Tp57577_TGAC_v2_gene14718, Tp57577_TGAC_v2_gene14731, Tp57577_TGAC_v2_gene1474, Tp57577_TGAC_v2_gene14805, Tp57577_TGAC_v2_gene14878, Tp57577_TGAC_v2_gene14974, Tp57577_TGAC_v2_gene15, Tp57577_TGAC_v2_gene15011, Tp57577_TGAC_v2_gene15024, Tp57577_TGAC_v2_gene15027, Tp57577_TGAC_v2_gene15057, Tp57577_TGAC_v2_gene15203, Tp57577_TGAC_v2_gene15229, Tp57577_TGAC_v2_gene1523, Tp57577_TGAC_v2_gene15319, Tp57577_TGAC_v2_gene15360, Tp57577_TGAC_v2_gene15398,
Tp57577_TGAC_v2_gene15426, Tp57577_TGAC_v2_gene15428, Tp57577_TGAC_v2_gene15549, Tp57577_TGAC_v2_gene15614, Tp57577_TGAC_v2_gene15634, Tp57577_TGAC_v2_gene15650, Tp57577_TGAC_v2_gene15685, Tp57577_TGAC_v2_gene15720, Tp57577_TGAC_v2_gene15748, Tp57577_TGAC_v2_gene15784, Tp57577_TGAC_v2_gene15929, Tp57577_TGAC_v2_gene15937, Tp57577_TGAC_v2_gene16093, Tp57577_TGAC_v2_gene16154, Tp57577_TGAC_v2_gene16234, Tp57577_TGAC_v2_gene1629, Tp57577_TGAC_v2_gene16366, Tp57577_TGAC_v2_gene16369, Tp57577_TGAC_v2_gene16372, Tp57577_TGAC_v2_gene16387, Tp57577_TGAC_v2_gene16402, Tp57577_TGAC_v2_gene16452, Tp57577_TGAC_v2_gene16484, Tp57577_TGAC_v2_gene16501, Tp57577_TGAC_v2_gene16532,
Tp57577_TGAC_v2_gene16685, Tp57577_TGAC_v2_gene16811, Tp57577_TGAC_v2_gene16863, Tp57577_TGAC_v2_gene16890, Tp57577_TGAC_v2_gene17021, Tp57577_TGAC_v2_gene17063, Tp57577_TGAC_v2_gene17102, Tp57577_TGAC_v2_gene17118, Tp57577_TGAC_v2_gene17141, Tp57577_TGAC_v2_gene17213, Tp57577_TGAC_v2_gene17252, Tp57577_TGAC_v2_gene17335, Tp57577_TGAC_v2_gene17380, Tp57577_TGAC_v2_gene17468, Tp57577_TGAC_v2_gene17487, Tp57577_TGAC_v2_gene17503, Tp57577_TGAC_v2_gene17515, Tp57577_TGAC_v2_gene1757, Tp57577_TGAC_v2_gene17699, Tp57577_TGAC_v2_gene17784, Tp57577_TGAC_v2_gene17896, Tp57577_TGAC_v2_gene1793, Tp57577_TGAC_v2_gene17975, Tp57577_TGAC_v2_gene17981, Tp57577_TGAC_v2_gene17998,
Tp57577_TGAC_v2_gene18164, Tp57577_TGAC_v2_gene1820, Tp57577_TGAC_v2_gene18306, Tp57577_TGAC_v2_gene18417, Tp57577_TGAC_v2_gene1850, Tp57577_TGAC_v2_gene18610, Tp57577_TGAC_v2_gene18691, Tp57577_TGAC_v2_gene18692, Tp57577_TGAC_v2_gene18742, Tp57577_TGAC_v2_gene18779, Tp57577_TGAC_v2_gene1879, Tp57577_TGAC_v2_gene18857, Tp57577_TGAC_v2_gene1893, Tp57577_TGAC_v2_gene19024, Tp57577_TGAC_v2_gene19107, Tp57577_TGAC_v2_gene19175, Tp57577_TGAC_v2_gene19319, Tp57577_TGAC_v2_gene19400, Tp57577_TGAC_v2_gene19532, Tp57577_TGAC_v2_gene19608, Tp57577_TGAC_v2_gene19765, Tp57577_TGAC_v2_gene19806, Tp57577_TGAC_v2_gene19826, Tp57577_TGAC_v2_gene19935, Tp57577_TGAC_v2_gene19950,
Tp57577_TGAC_v2_gene19983, Tp57577_TGAC_v2_gene19993, Tp57577_TGAC_v2_gene20120, Tp57577_TGAC_v2_gene2017, Tp57577_TGAC_v2_gene20185, Tp57577_TGAC_v2_gene2038, Tp57577_TGAC_v2_gene20402, Tp57577_TGAC_v2_gene20404, Tp57577_TGAC_v2_gene20440, Tp57577_TGAC_v2_gene20451, Tp57577_TGAC_v2_gene20479, Tp57577_TGAC_v2_gene20554, Tp57577_TGAC_v2_gene20697, Tp57577_TGAC_v2_gene20750, Tp57577_TGAC_v2_gene20753, Tp57577_TGAC_v2_gene2076, Tp57577_TGAC_v2_gene20850, Tp57577_TGAC_v2_gene20880, Tp57577_TGAC_v2_gene20928, Tp57577_TGAC_v2_gene20958, Tp57577_TGAC_v2_gene21046, Tp57577_TGAC_v2_gene21051, Tp57577_TGAC_v2_gene21157, Tp57577_TGAC_v2_gene21370, Tp57577_TGAC_v2_gene21422,
Tp57577_TGAC_v2_gene21461, Tp57577_TGAC_v2_gene21497, Tp57577_TGAC_v2_gene21564, Tp57577_TGAC_v2_gene21579, Tp57577_TGAC_v2_gene21704, Tp57577_TGAC_v2_gene21707, Tp57577_TGAC_v2_gene21759, Tp57577_TGAC_v2_gene2179, Tp57577_TGAC_v2_gene21897, Tp57577_TGAC_v2_gene21907, Tp57577_TGAC_v2_gene22022, Tp57577_TGAC_v2_gene2204, Tp57577_TGAC_v2_gene22093, Tp57577_TGAC_v2_gene22106, Tp57577_TGAC_v2_gene22123, Tp57577_TGAC_v2_gene22143, Tp57577_TGAC_v2_gene22160, Tp57577_TGAC_v2_gene22236, Tp57577_TGAC_v2_gene22246, Tp57577_TGAC_v2_gene22250, Tp57577_TGAC_v2_gene22275, Tp57577_TGAC_v2_gene22351, Tp57577_TGAC_v2_gene22372, Tp57577_TGAC_v2_gene22426, Tp57577_TGAC_v2_gene22432,
Tp57577_TGAC_v2_gene22440, Tp57577_TGAC_v2_gene22444, Tp57577_TGAC_v2_gene22469, Tp57577_TGAC_v2_gene2247, Tp57577_TGAC_v2_gene22590, Tp57577_TGAC_v2_gene2271, Tp57577_TGAC_v2_gene22723, Tp57577_TGAC_v2_gene22779, Tp57577_TGAC_v2_gene22862, Tp57577_TGAC_v2_gene22871, Tp57577_TGAC_v2_gene23024, Tp57577_TGAC_v2_gene23054, Tp57577_TGAC_v2_gene23103, Tp57577_TGAC_v2_gene23172, Tp57577_TGAC_v2_gene23185, Tp57577_TGAC_v2_gene23202, Tp57577_TGAC_v2_gene23280, Tp57577_TGAC_v2_gene23378, Tp57577_TGAC_v2_gene2338, Tp57577_TGAC_v2_gene23401, Tp57577_TGAC_v2_gene23412, Tp57577_TGAC_v2_gene23643, Tp57577_TGAC_v2_gene23659, Tp57577_TGAC_v2_gene2366, Tp57577_TGAC_v2_gene23698,
Tp57577_TGAC_v2_gene23801, Tp57577_TGAC_v2_gene23828, Tp57577_TGAC_v2_gene23860, Tp57577_TGAC_v2_gene23881, Tp57577_TGAC_v2_gene23900, Tp57577_TGAC_v2_gene23921, Tp57577_TGAC_v2_gene23967, Tp57577_TGAC_v2_gene24007, Tp57577_TGAC_v2_gene24019, Tp57577_TGAC_v2_gene24101, Tp57577_TGAC_v2_gene24112, Tp57577_TGAC_v2_gene24163, Tp57577_TGAC_v2_gene24173, Tp57577_TGAC_v2_gene24235, Tp57577_TGAC_v2_gene24309, Tp57577_TGAC_v2_gene24350, Tp57577_TGAC_v2_gene2436, Tp57577_TGAC_v2_gene24460, Tp57577_TGAC_v2_gene24512, Tp57577_TGAC_v2_gene24534, Tp57577_TGAC_v2_gene24564, Tp57577_TGAC_v2_gene24603, Tp57577_TGAC_v2_gene2474, Tp57577_TGAC_v2_gene24748, Tp57577_TGAC_v2_gene24851,
Tp57577_TGAC_v2_gene24921, Tp57577_TGAC_v2_gene24945, Tp57577_TGAC_v2_gene24954, Tp57577_TGAC_v2_gene24997, Tp57577_TGAC_v2_gene25046, Tp57577_TGAC_v2_gene25058, Tp57577_TGAC_v2_gene25106, Tp57577_TGAC_v2_gene25116, Tp57577_TGAC_v2_gene25152, Tp57577_TGAC_v2_gene25270, Tp57577_TGAC_v2_gene25361, Tp57577_TGAC_v2_gene25463, Tp57577_TGAC_v2_gene25468, Tp57577_TGAC_v2_gene25471, Tp57577_TGAC_v2_gene25479, Tp57577_TGAC_v2_gene25524, Tp57577_TGAC_v2_gene2557, Tp57577_TGAC_v2_gene25577, Tp57577_TGAC_v2_gene25665, Tp57577_TGAC_v2_gene25691, Tp57577_TGAC_v2_gene2577, Tp57577_TGAC_v2_gene25776, Tp57577_TGAC_v2_gene25857, Tp57577_TGAC_v2_gene25880, Tp57577_TGAC_v2_gene26036,
Tp57577_TGAC_v2_gene26080, Tp57577_TGAC_v2_gene2610, Tp57577_TGAC_v2_gene26147, Tp57577_TGAC_v2_gene26195, Tp57577_TGAC_v2_gene26243, Tp57577_TGAC_v2_gene26350, Tp57577_TGAC_v2_gene26376, Tp57577_TGAC_v2_gene26410, Tp57577_TGAC_v2_gene2642, Tp57577_TGAC_v2_gene26679, Tp57577_TGAC_v2_gene26777, Tp57577_TGAC_v2_gene26841, Tp57577_TGAC_v2_gene2686, Tp57577_TGAC_v2_gene26862, Tp57577_TGAC_v2_gene26969, Tp57577_TGAC_v2_gene26978, Tp57577_TGAC_v2_gene27000, Tp57577_TGAC_v2_gene27012, Tp57577_TGAC_v2_gene27077, Tp57577_TGAC_v2_gene27133, Tp57577_TGAC_v2_gene2719, Tp57577_TGAC_v2_gene27322, Tp57577_TGAC_v2_gene27342, Tp57577_TGAC_v2_gene27499, Tp57577_TGAC_v2_gene27507,
Tp57577_TGAC_v2_gene27669, Tp57577_TGAC_v2_gene27697, Tp57577_TGAC_v2_gene27804, Tp57577_TGAC_v2_gene27821, Tp57577_TGAC_v2_gene27856, Tp57577_TGAC_v2_gene27891, Tp57577_TGAC_v2_gene27909, Tp57577_TGAC_v2_gene27915, Tp57577_TGAC_v2_gene28043, Tp57577_TGAC_v2_gene28076, Tp57577_TGAC_v2_gene28102, Tp57577_TGAC_v2_gene28294, Tp57577_TGAC_v2_gene28312, Tp57577_TGAC_v2_gene28370, Tp57577_TGAC_v2_gene28390, Tp57577_TGAC_v2_gene28453, Tp57577_TGAC_v2_gene28478, Tp57577_TGAC_v2_gene28525, Tp57577_TGAC_v2_gene28576, Tp57577_TGAC_v2_gene28604, Tp57577_TGAC_v2_gene28680, Tp57577_TGAC_v2_gene28712, Tp57577_TGAC_v2_gene28810, Tp57577_TGAC_v2_gene28844, Tp57577_TGAC_v2_gene28867,
Tp57577_TGAC_v2_gene28890, Tp57577_TGAC_v2_gene28908, Tp57577_TGAC_v2_gene28909, Tp57577_TGAC_v2_gene28980, Tp57577_TGAC_v2_gene29139, Tp57577_TGAC_v2_gene29156, Tp57577_TGAC_v2_gene29198, Tp57577_TGAC_v2_gene2923, Tp57577_TGAC_v2_gene29234, Tp57577_TGAC_v2_gene29272, Tp57577_TGAC_v2_gene29340, Tp57577_TGAC_v2_gene29357, Tp57577_TGAC_v2_gene29360, Tp57577_TGAC_v2_gene29410, Tp57577_TGAC_v2_gene29474, Tp57577_TGAC_v2_gene29567, Tp57577_TGAC_v2_gene296, Tp57577_TGAC_v2_gene29635, Tp57577_TGAC_v2_gene29747, Tp57577_TGAC_v2_gene29809, Tp57577_TGAC_v2_gene29951, Tp57577_TGAC_v2_gene29975, Tp57577_TGAC_v2_gene30080, Tp57577_TGAC_v2_gene30111, Tp57577_TGAC_v2_gene30247,
Tp57577_TGAC_v2_gene3026, Tp57577_TGAC_v2_gene30275, Tp57577_TGAC_v2_gene30296, Tp57577_TGAC_v2_gene303, Tp57577_TGAC_v2_gene3037, Tp57577_TGAC_v2_gene30427, Tp57577_TGAC_v2_gene30544, Tp57577_TGAC_v2_gene30657, Tp57577_TGAC_v2_gene30682, Tp57577_TGAC_v2_gene30733, Tp57577_TGAC_v2_gene30764, Tp57577_TGAC_v2_gene30963, Tp57577_TGAC_v2_gene30996, Tp57577_TGAC_v2_gene3112, Tp57577_TGAC_v2_gene31174, Tp57577_TGAC_v2_gene31181, Tp57577_TGAC_v2_gene31231, Tp57577_TGAC_v2_gene31276, Tp57577_TGAC_v2_gene31422, Tp57577_TGAC_v2_gene31435, Tp57577_TGAC_v2_gene31626, Tp57577_TGAC_v2_gene31673, Tp57577_TGAC_v2_gene31700, Tp57577_TGAC_v2_gene3177, Tp57577_TGAC_v2_gene31773,
Tp57577_TGAC_v2_gene31824, Tp57577_TGAC_v2_gene31840, Tp57577_TGAC_v2_gene31860, Tp57577_TGAC_v2_gene32078, Tp57577_TGAC_v2_gene32103, Tp57577_TGAC_v2_gene32122, Tp57577_TGAC_v2_gene32154, Tp57577_TGAC_v2_gene32167, Tp57577_TGAC_v2_gene32182, Tp57577_TGAC_v2_gene32321, Tp57577_TGAC_v2_gene32325, Tp57577_TGAC_v2_gene32356, Tp57577_TGAC_v2_gene32736, Tp57577_TGAC_v2_gene32777, Tp57577_TGAC_v2_gene32881, Tp57577_TGAC_v2_gene33129, Tp57577_TGAC_v2_gene33147, Tp57577_TGAC_v2_gene33232, Tp57577_TGAC_v2_gene33248, Tp57577_TGAC_v2_gene33308, Tp57577_TGAC_v2_gene334, Tp57577_TGAC_v2_gene33418, Tp57577_TGAC_v2_gene33421, Tp57577_TGAC_v2_gene33431, Tp57577_TGAC_v2_gene3344,
Tp57577_TGAC_v2_gene33463, Tp57577_TGAC_v2_gene33470, Tp57577_TGAC_v2_gene33471, Tp57577_TGAC_v2_gene33491, Tp57577_TGAC_v2_gene33603, Tp57577_TGAC_v2_gene33626, Tp57577_TGAC_v2_gene33665, Tp57577_TGAC_v2_gene33678, Tp57577_TGAC_v2_gene33694, Tp57577_TGAC_v2_gene33730, Tp57577_TGAC_v2_gene33775, Tp57577_TGAC_v2_gene33967, Tp57577_TGAC_v2_gene34022, Tp57577_TGAC_v2_gene34057, Tp57577_TGAC_v2_gene34059, Tp57577_TGAC_v2_gene34062, Tp57577_TGAC_v2_gene34101, Tp57577_TGAC_v2_gene34123, Tp57577_TGAC_v2_gene34142, Tp57577_TGAC_v2_gene34162, Tp57577_TGAC_v2_gene3418, Tp57577_TGAC_v2_gene34180, Tp57577_TGAC_v2_gene34218, Tp57577_TGAC_v2_gene34296, Tp57577_TGAC_v2_gene34301,
Tp57577_TGAC_v2_gene34369, Tp57577_TGAC_v2_gene34375, Tp57577_TGAC_v2_gene34562, Tp57577_TGAC_v2_gene3461, Tp57577_TGAC_v2_gene34679, Tp57577_TGAC_v2_gene34699, Tp57577_TGAC_v2_gene34729, Tp57577_TGAC_v2_gene34849, Tp57577_TGAC_v2_gene34922, Tp57577_TGAC_v2_gene34934, Tp57577_TGAC_v2_gene34969, Tp57577_TGAC_v2_gene34987, Tp57577_TGAC_v2_gene35173, Tp57577_TGAC_v2_gene3521, Tp57577_TGAC_v2_gene35231, Tp57577_TGAC_v2_gene35235, Tp57577_TGAC_v2_gene35488, Tp57577_TGAC_v2_gene35627, Tp57577_TGAC_v2_gene35648, Tp57577_TGAC_v2_gene35707, Tp57577_TGAC_v2_gene35750, Tp57577_TGAC_v2_gene35834, Tp57577_TGAC_v2_gene35873, Tp57577_TGAC_v2_gene3588, Tp57577_TGAC_v2_gene35897,
Tp57577_TGAC_v2_gene36001, Tp57577_TGAC_v2_gene36090, Tp57577_TGAC_v2_gene36145, Tp57577_TGAC_v2_gene36171, Tp57577_TGAC_v2_gene36207, Tp57577_TGAC_v2_gene36226, Tp57577_TGAC_v2_gene36341, Tp57577_TGAC_v2_gene36371, Tp57577_TGAC_v2_gene36565, Tp57577_TGAC_v2_gene3668, Tp57577_TGAC_v2_gene36692, Tp57577_TGAC_v2_gene36789, Tp57577_TGAC_v2_gene36803, Tp57577_TGAC_v2_gene36806, Tp57577_TGAC_v2_gene37001, Tp57577_TGAC_v2_gene3704, Tp57577_TGAC_v2_gene37062, Tp57577_TGAC_v2_gene37109, Tp57577_TGAC_v2_gene37160, Tp57577_TGAC_v2_gene37266, Tp57577_TGAC_v2_gene37360, Tp57577_TGAC_v2_gene37428, Tp57577_TGAC_v2_gene37429, Tp57577_TGAC_v2_gene37442, Tp57577_TGAC_v2_gene37447,
Tp57577_TGAC_v2_gene37534, Tp57577_TGAC_v2_gene3756, Tp57577_TGAC_v2_gene37744, Tp57577_TGAC_v2_gene37759, Tp57577_TGAC_v2_gene37851, Tp57577_TGAC_v2_gene379, Tp57577_TGAC_v2_gene37912, Tp57577_TGAC_v2_gene37948, Tp57577_TGAC_v2_gene37951, Tp57577_TGAC_v2_gene37965, Tp57577_TGAC_v2_gene3807, Tp57577_TGAC_v2_gene38130, Tp57577_TGAC_v2_gene38294, Tp57577_TGAC_v2_gene38389, Tp57577_TGAC_v2_gene38455, Tp57577_TGAC_v2_gene38593, Tp57577_TGAC_v2_gene3877, Tp57577_TGAC_v2_gene38818, Tp57577_TGAC_v2_gene38857, Tp57577_TGAC_v2_gene38904, Tp57577_TGAC_v2_gene38930, Tp57577_TGAC_v2_gene38938, Tp57577_TGAC_v2_gene38998, Tp57577_TGAC_v2_gene39070, Tp57577_TGAC_v2_gene391,
Tp57577_TGAC_v2_gene39205, Tp57577_TGAC_v2_gene39214, Tp57577_TGAC_v2_gene39217, Tp57577_TGAC_v2_gene3931, Tp57577_TGAC_v2_gene39728, Tp57577_TGAC_v2_gene39729, Tp57577_TGAC_v2_gene39825, Tp57577_TGAC_v2_gene39919, Tp57577_TGAC_v2_gene40094, Tp57577_TGAC_v2_gene40128, Tp57577_TGAC_v2_gene40149, Tp57577_TGAC_v2_gene40161, Tp57577_TGAC_v2_gene40207, Tp57577_TGAC_v2_gene40258, Tp57577_TGAC_v2_gene40281, Tp57577_TGAC_v2_gene40313, Tp57577_TGAC_v2_gene40372, Tp57577_TGAC_v2_gene40377, Tp57577_TGAC_v2_gene40489, Tp57577_TGAC_v2_gene4050, Tp57577_TGAC_v2_gene40527, Tp57577_TGAC_v2_gene4092, Tp57577_TGAC_v2_gene414, Tp57577_TGAC_v2_gene431, Tp57577_TGAC_v2_gene4345,
Tp57577_TGAC_v2_gene4351, Tp57577_TGAC_v2_gene4407, Tp57577_TGAC_v2_gene4412, Tp57577_TGAC_v2_gene4415, Tp57577_TGAC_v2_gene456, Tp57577_TGAC_v2_gene4598, Tp57577_TGAC_v2_gene4615, Tp57577_TGAC_v2_gene4703, Tp57577_TGAC_v2_gene4764, Tp57577_TGAC_v2_gene4773, Tp57577_TGAC_v2_gene490, Tp57577_TGAC_v2_gene4928, Tp57577_TGAC_v2_gene497, Tp57577_TGAC_v2_gene5009, Tp57577_TGAC_v2_gene5059, Tp57577_TGAC_v2_gene5078, Tp57577_TGAC_v2_gene5083, Tp57577_TGAC_v2_gene5086, Tp57577_TGAC_v2_gene5095, Tp57577_TGAC_v2_gene5110, Tp57577_TGAC_v2_gene5137, Tp57577_TGAC_v2_gene5139, Tp57577_TGAC_v2_gene5151, Tp57577_TGAC_v2_gene5158, Tp57577_TGAC_v2_gene5180,
Tp57577_TGAC_v2_gene5215, Tp57577_TGAC_v2_gene5477, Tp57577_TGAC_v2_gene555, Tp57577_TGAC_v2_gene5600, Tp57577_TGAC_v2_gene5612, Tp57577_TGAC_v2_gene5624, Tp57577_TGAC_v2_gene5906, Tp57577_TGAC_v2_gene5990, Tp57577_TGAC_v2_gene6136, Tp57577_TGAC_v2_gene6173, Tp57577_TGAC_v2_gene6208, Tp57577_TGAC_v2_gene6234, Tp57577_TGAC_v2_gene6242, Tp57577_TGAC_v2_gene6310, Tp57577_TGAC_v2_gene6335, Tp57577_TGAC_v2_gene6414, Tp57577_TGAC_v2_gene6516, Tp57577_TGAC_v2_gene6542, Tp57577_TGAC_v2_gene67, Tp57577_TGAC_v2_gene6930, Tp57577_TGAC_v2_gene7035, Tp57577_TGAC_v2_gene7063, Tp57577_TGAC_v2_gene7078, Tp57577_TGAC_v2_gene7103, Tp57577_TGAC_v2_gene7148,
Tp57577_TGAC_v2_gene7168, Tp57577_TGAC_v2_gene7189, Tp57577_TGAC_v2_gene7214, Tp57577_TGAC_v2_gene7217, Tp57577_TGAC_v2_gene7261, Tp57577_TGAC_v2_gene7271, Tp57577_TGAC_v2_gene7389, Tp57577_TGAC_v2_gene7416, Tp57577_TGAC_v2_gene7471, Tp57577_TGAC_v2_gene7479, Tp57577_TGAC_v2_gene7484, Tp57577_TGAC_v2_gene7546, Tp57577_TGAC_v2_gene7715, Tp57577_TGAC_v2_gene7734, Tp57577_TGAC_v2_gene7761, Tp57577_TGAC_v2_gene7792, Tp57577_TGAC_v2_gene7802, Tp57577_TGAC_v2_gene7911, Tp57577_TGAC_v2_gene7953, Tp57577_TGAC_v2_gene800, Tp57577_TGAC_v2_gene8050, Tp57577_TGAC_v2_gene810, Tp57577_TGAC_v2_gene8139, Tp57577_TGAC_v2_gene8164, Tp57577_TGAC_v2_gene8197,
Tp57577_TGAC_v2_gene8367, Tp57577_TGAC_v2_gene8419, Tp57577_TGAC_v2_gene8476, Tp57577_TGAC_v2_gene8765, Tp57577_TGAC_v2_gene8800, Tp57577_TGAC_v2_gene8808, Tp57577_TGAC_v2_gene8832, Tp57577_TGAC_v2_gene8979, Tp57577_TGAC_v2_gene900, Tp57577_TGAC_v2_gene9105, Tp57577_TGAC_v2_gene9121, Tp57577_TGAC_v2_gene9122, Tp57577_TGAC_v2_gene9135, Tp57577_TGAC_v2_gene9159, Tp57577_TGAC_v2_gene9185, Tp57577_TGAC_v2_gene9210, Tp57577_TGAC_v2_gene9254, Tp57577_TGAC_v2_gene931, Tp57577_TGAC_v2_gene9355, Tp57577_TGAC_v2_gene9429, Tp57577_TGAC_v2_gene9505, Tp57577_TGAC_v2_gene9522, Tp57577_TGAC_v2_gene9534, Tp57577_TGAC_v2_gene9608, Tp57577_TGAC_v2_gene9631,
Tp57577_TGAC_v2_gene9634, Tp57577_TGAC_v2_gene9642, Tp57577_TGAC_v2_gene9774, Tp57577_TGAC_v2_gene980, Tp57577_TGAC_v2_gene9859, Tp57577_TGAC_v2_gene99, Tp57577_TGAC_v2_gene9956

Regulon: Tp57577_TGAC_v2_gene37833 targets
